MapMan bin: Chromatin organisation > organelle machinery > plastid nucleoid-associated activities > regulatory protein (TCP34)
Species: Hordeum vulgare
Database: MapMan bin assignment (PLAZA 5.0)
Identifier: 12.6.2.2
Parent bin: Chromatin organisation > organelle machinery > plastid nucleoid-associated activities

Genes assigned to this bin (1):
- Horvu_MOREX_5H01G541400
